One subsystem of EMBL GEMs Pseudovibrio axinellae DSM 24994, a genome-scale metabolic model of Pseudovibrio axinellae DSM 24994: 15 reactions and 11 genes.
The model file names no subsystems; reactions are grouped by the subsystem or pathway that their identifiers have in BiGG, VMH, KEGG or MetaCyc, so a group may be only a fragment of its pathway.

1. Homoserine O trans acetylase, EC 2.3.1.31
   Acetyl-CoA + L-Homoserine <-> CoA + O Acetyl L homoserine  (cytosol)
   Genes: WP_068008311.1 or (WP_068001234.1 and WP_068001237.1)

2. O acetylhomoserine  thiol  lyase, EC 2.5.1.49
   Hydrogen sulfide + O Acetyl L homoserine -> Acetate + H+ + L-Homocysteine  (cytosol)
   Genes: WP_068008311.1

3. Adenosylhomocysteinase, EC 3.3.1.1
   S-Adenosyl-L-homocysteine + H2O <-> Adenosine + L-Homocysteine  (cytosol)
   Genes: WP_082825581.1

4. Methionine synthase, EC 2.1.1.13
   5-Methyltetrahydrofolate + L-Homocysteine -> H+ + L-Methionine + 5,6,7,8-Tetrahydrofolate  (cytosol)
   Genes: WP_068002524.1

5. Methionine adenosyltransferase, EC 2.5.1.6
   ATP + H2O + L-Methionine -> S-Adenosyl-L-methionine + Phosphate + Diphosphate  (cytosol)
   Genes: WP_068005130.1

6. Cytosine 5 methyltransferase, EC 2.1.1.37
   S-Adenosyl-L-methionine + Cytosine <-> S-Adenosyl-L-homocysteine + H+ + 5-Methylcytosine  (cytosol)

7. Methionine oxidation (spontaneous)
   Hydrogen peroxide + L-Methionine -> H2O + L-Methionine Sulfoxide  (cytosol)
   Genes: none (spontaneous)

8. L-methionine-S-oxide reductase, EC 1.8.4.14
   L-Methionine Sulfoxide + Reduced thioredoxin -> H2O + L-Methionine + Oxidized thioredoxin  (cytosol)
   Genes: (WP_068000566.1 and WP_068005688.1) or (WP_068000566.1 and WP_068007846.1)

9. Methionine oxidation 2 (spontaneous)
   Hydrogen peroxide + L-Methionine -> H2O + L-methionine-R-sulfoxide  (cytosol)
   Genes: none (spontaneous)

10. L-methionine-R-sulfoxide reductase, EC 1.8.4.14
   L-methionine-R-sulfoxide + Reduced thioredoxin -> H2O + L-Methionine + Oxidized thioredoxin  (cytosol)
   Genes: WP_068003007.1 or (WP_068003007.1 and WP_068005688.1) or (WP_068003007.1 and WP_068007846.1)

11. METS, EC 2.1.1.13
   5-Methyltetrahydrofolate + L-Homocysteine -> L-Methionine + 5,6,7,8-Tetrahydrofolate  (cytosol)
   Genes: WP_068002524.1

12. Homoserine O-succinyltransferase, EC 2.3.1.46
   L-Homoserine + Succinyl-CoA -> CoA + O-Succinyl-L-homoserine  (cytosol)

13. O-succinylhomoserine lyase (L-cysteine), EC 2.5.1.48
   L-Cysteine + O-Succinyl-L-homoserine -> L-Cystathionine + H+ + Succinate  (cytosol)
   Genes: WP_068008311.1

14. Cystathionine b-lyase, EC 4.4.1.8
   L-Cystathionine + H2O -> L-Homocysteine + Ammonium + Pyruvate  (cytosol)
   Genes: WP_068006057.1 or WP_068008311.1

15. O-succinylhomoserine lyase (H2S), EC 2.5.1.48
   Hydrogen sulfide + O-Succinyl-L-homoserine -> H+ + L-Homocysteine + Succinate  (cytosol)
   Genes: WP_068008311.1

Subsystem: Methionine Metabolism